Glycosylphosphatidylinositol-anchor biosynthesis in Pedococcus badiiscoriae

Class: Glycolipid biosynthesis. Proteins placed by automatic annotation (unreviewed entries).

Other members. Genes: BJ986_002184 (A0A852WEP1)
